Organism: Marchantia polymorpha
Source: MapMan bin assignment (PLAZA 5.0)

Genes assigned to this bin (1):
- Mapoly0001s0116

MapMan bin: RNA processing > RNA surveillance > mRNA deadenylation-dependent decay > mRNA deadenylation > CCR4-NOT complex > deadenylase component CCR4
Identifier: 16.4.2.1.2.1
Parent bin: RNA processing > RNA surveillance > mRNA deadenylation-dependent decay > mRNA deadenylation > CCR4-NOT complex
